A KEGG organism pathway
Organism: Macrococcoides canis (Prokaryotes > Bacteria > Bacilli > Macrococcoides)
Genes are placed on KEGG's reference pathway by orthology. The organism may not use every step.

Interactions and regulation (reference wiring, genes placed by orthology):
  MCCS_21250 [agrC] activates agrA by phosphorylation.
  agrA induces expression of agrA, MCCS_21250 [agrC] and agrB.
  luxS is linked to R-THMF (relation type not given).
  agrB is linked to MCCS_21250 [agrC] via GBAP.
  agrA induces expression of sspA.

Genes:
  luxS (MCCS_23070): S-ribosylhomocysteine lyase [K07173; EC 4.4.1.21]
  hfq (MCCS_11350): RNA-binding protein Hfq [K03666]
  kdpE (MCCS_02590): KDP operon transcriptional regulatory protein KdpE [K07667]
  sbp (MCCS_05390): Sulfate-binding protein precursor [K02055]
  modB_2 (MCCS_05410): Molybdenum transport system permease protein ModB [K02053]
  sugB (MCCS_05400): Trehalose transport system permease protein SugB [K02054]
  cysA (MCCS_05420): Sulfate/thiosulfate import ATP-binding protein CysA [K02052]
  sdrD_3 (MCCS_23260): Serine-aspartate repeat-containing protein D precursor [K20276]
  sdrD_4 (MCCS_23300): Serine-aspartate repeat-containing protein D precursor [K20276]
  sraP (MCCS_23450): Serine-rich adhesin for platelets precursor [K20276]
  bca (MCCS_23440): C protein alpha-antigen precursor [K20276]
  ribD (MCCS_18730): Riboflavin biosynthesis protein RibD [K11752; EC 3.5.4.26, 1.1.1.193]
  MCCS_04440: hypothetical protein [K09936]
  agrB (MCCS_21230): Accessory gene regulator protein B [K07813]
  MCCS_21250: sensory histidine kinase DcuS [K07706; EC 2.7.13.3]
  agrA (MCCS_21260): Accessory gene regulator protein A [K07707]
  rot (MCCS_18520): HTH-type transcriptional regulator rot [K20338]
  appA (MCCS_08260): Oligopeptide-binding protein AppA precursor [K02035]
  gsiC (MCCS_08290): Glutathione transport system permease protein GsiC [K02033]
  dppC (MCCS_08300): Dipeptide transport system permease protein DppC [K02034]
  oppD (MCCS_08270): Oligopeptide transport ATP-binding protein OppD [K02031]
  oppF (MCCS_08280): Oligopeptide transport ATP-binding protein OppF [K02032]
  misCB (MCCS_21420): Membrane protein insertase MisCB precursor [K03217]
  yidC (MCCS_22560): Membrane protein insertase YidC precursor [K03217]
  sspA (MCCS_05630): Glutamyl endopeptidase precursor [K01318; EC 3.4.21.19]
  comK (MCCS_19580): Competence transcription factor [K02250]
  MCCS_16150: bifunctional preprotein translocase subunit SecD/SecF [K12257]
  MCCS_24250: preprotein translocase subunit SecE [K03073]
  MCCS_07340: preprotein translocase subunit SecG [K03075]
  MCCS_03400: preprotein translocase subunit SecY [K03076]
  MCCS_23370: preprotein translocase subunit SecY [K03076]
  MCCS_16160: preprotein translocase subunit YajC [K03210]
  MCCS_07080: preprotein translocase subunit SecA [K03070; EC 7.4.2.8]
  MCCS_23330: preprotein translocase subunit SecA [K03070; EC 7.4.2.8]
  ftsY (MCCS_10580): Signal recognition particle receptor FtsY [K03110]
  ffh (MCCS_10600): Signal recognition particle protein [K03106; EC 3.6.5.4]
  spo0A (MCCS_13550): Stage 0 sporulation protein A [K07699]
  nprA (MCCS_04990): Transcriptional activator NprA [K20480]

This pathway is Quorum sensing - Macrococcoides canis.
KEGG pathway mcak02024
Class: Cellular Processes > Cellular community - prokaryotes
